Organism: Leekyejoonella antrihumi. Proteins placed by automatic annotation (unreviewed entries).

Sub-pathway: ppGpp from GTP
Step 1 of 2: GTP diphosphokinase (EC 2.7.6.5). Genes: FGL98_09495 (A0A563E301)
  GTP + ATP = guanosine 3'-diphosphate 5'-triphosphate + AMP [RHEA:22088]

Pathway: ppGpp biosynthesis (purine metabolism) in Leekyejoonella antrihumi.
